A KEGG organism pathway
Organism: Rhodoferax saidenbachensis (Prokaryotes > Bacteria > Betaproteobacteria > Rhodoferax)
Genes are placed on KEGG's reference pathway by orthology. The organism may not use every step.
Only part of this genome's gene assignments is listed here.

## Reaction sequence 1 (genes listed for only part of it)
Step 1: GTP => 2,5-Diamino-6-(5-phospho-D-ribosylamino)pyrimidin-4(3H)-one. GTP + 4 H2O <=> Formate + 2,5-Diamino-6-(5-phospho-D-ribosylamino)pyrimidin-4(3H)-one + 2 Orthophosphate (R00425, EC 3.5.4.25). Catalysed by 3,4-dihydroxy 2-butanone 4-phosphate synthase / GTP cyclohydrolase II: RS694_12320.
Step 2: 2,5-Diamino-6-(5-phospho-D-ribosylamino)pyrimidin-4(3H)-one => 5-Amino-6-(5'-phosphoribosylamino)uracil. Reaction R03459.
Step 3: 5-Amino-6-(5'-phosphoribosylamino)uracil => 5-Amino-6-(5'-phospho-D-ribitylamino)uracil. Reaction R03458.
Step 4: 5-Amino-6-(5'-phospho-D-ribitylamino)uracil => 5-Amino-6-(1-D-ribitylamino)uracil. 5-Amino-6-(5'-phospho-D-ribitylamino)uracil + H2O <=> 5-Amino-6-(1-D-ribitylamino)uracil + Orthophosphate (R07280, EC 3.1.3.104). Catalysed by FMN hydrolase / 5-amino-6-(5-phospho-D-ribitylamino)uracil phosphatase: RS694_08070.
Step 5: New starting compound: D-Ribulose 5-phosphate => L-3,4-Dihydroxybutan-2-one 4-phosphate. D-Ribulose 5-phosphate <=> L-3,4-Dihydroxybutan-2-one 4-phosphate + Formate (R07281, EC 4.1.99.12). Catalysed by 3,4-dihydroxy 2-butanone 4-phosphate synthase / GTP cyclohydrolase II: RS694_12320.
Step 6: 5-Amino-6-(1-D-ribitylamino)uracil + L-3,4-Dihydroxybutan-2-one 4-phosphate => 6,7-Dimethyl-8-(D-ribityl)lumazine. Reaction R04457.
Step 7: 6,7-Dimethyl-8-(D-ribityl)lumazine => Riboflavin. Reaction R00066.
Step 8: Riboflavin => FMN. ATP + Riboflavin <=> ADP + FMN (R00549, EC 2.7.1.26). Catalysed by riboflavin kinase / FMN adenylyltransferase: RS694_15240.
Step 9: FMN => FAD. ATP + FMN <=> Diphosphate + FAD (R00161, EC 2.7.7.2). Catalysed by riboflavin kinase / FMN adenylyltransferase: RS694_15240.

## Further reactions
  FMN => Riboflavin. FMN + H2O <=> Riboflavin + Orthophosphate (R00548, EC 3.1.3.102). Catalysed by FMN hydrolase / 5-amino-6-(5-phospho-D-ribitylamino)uracil phosphatase: RS694_08070.
  Dimethylallyl diphosphate => Dimethylallyl phosphate. Dimethylallyl diphosphate + H2O <=> Dimethylallyl phosphate + Orthophosphate (R12896, EC 3.6.1.-). Catalysed by ADP-ribose diphosphatase: RS694_13875.

This pathway is Riboflavin metabolism - Rhodoferax saidenbachensis.
KEGG pathway rsb00740
Class: Metabolism > Metabolism of cofactors and vitamins

## Modules complete in this genome
  Riboflavin biosynthesis, plants and bacteria, GTP => riboflavin/FMN/FAD (M00125)
